AGORA2 Brachyspira aalborgi PC3997IV: Alanine and aspartate metabolism
Organism: Brachyspira aalborgi PC3997IV
6 reactions and 6 genes.

reaction | equation | compartment | EC | gene rule | PMID
Alanine dehydrogenase (EC 1.4.1.1) | L-alanine + Water + Nicotinamide adenine dinucleotide <-> proton + Nicotinamide adenine dinucleotide - reduced + Ammonium + Pyruvate | cytosol | 1.4.1.1 | Brachyspira_aalborgi_PC3997IV__.RAST.CDS.856 | -
Alanine Racemase | L-alanine <-> D-alanine | cytosol | 5.1.1.1 | Brachyspira_aalborgi_PC3997IV__.RAST.CDS.1909 | -
D-alanine--D-alanine ligase (EC 6.3.2.4) | 2 D-alanine + ATP -> ADP + D-Alanyl-D-alanine + proton + hydrogenphosphate | cytosol | 6.3.2.4 | - | -
Argininosuccinate Synthase | L-aspartate + ATP + L-citrulline -> AMP + N(omega)-(L-Arginino)succinate + proton + Diphosphate | cytosol | 6.3.4.5 | Brachyspira_aalborgi_PC3997IV__.RAST.CDS.983 | -
Argininosuccinate Lyase | N(omega)-(L-Arginino)succinate <-> L-arginine + Fumarate | cytosol | 4.3.2.1 | Brachyspira_aalborgi_PC3997IV__.RAST.CDS.984 | -
Aspartate Transaminase | 2-Oxoglutarate + L-aspartate <-> L-glutamate + Oxaloacetate | cytosol | 2.6.1.1 | Brachyspira_aalborgi_PC3997IV__.RAST.CDS.675 or Brachyspira_aalborgi_PC3997IV__.RAST.CDS.1144 | -